Nucleotide metabolism > purines > ribonucleotide (RN) anabolism > aminoimidazole RN synthase
Hordeum vulgare, MapMan bin assignment (PLAZA 5.0)

Identifier: 6.1.1.5
Parent bin: Nucleotide metabolism > purines > ribonucleotide (RN) anabolism

Genes assigned to this bin (3):
- Horvu_MOREX_5H01G083800
- Horvu_MOREX_5H01G693400
- Horvu_MOREX_5H01G083900
